Glycerol degradation via glycerol kinase pathway in Nocardia cyriacigeorgica GUH-2

Class: Polyol metabolism. Proteins placed by automatic annotation (unreviewed entries).

Sub-pathway: sn-glycerol 3-phosphate from glycerol
Step 1 of 1: glycerol kinase (EC 2.7.1.30). Genes: glpK (NOCYR_1036, H6R2J4), glpK (NOCYR_2754, H6R7X9)
  glycerol + ATP = sn-glycerol 3-phosphate + ADP + H(+) [RHEA:21644]
